# RNA processing > organelle machinery > pre-RNA splicing > mitochondrial RNA splicing > splicing factor (U18-L1)

Organism: Manihot esculenta
Source: MapMan bin assignment (MapMan store resource 540)

Genes assigned to this bin (1):
- LOC110610786 (uncharacterized LOC110610786)

Identifier: 16.6.1.2.19
Parent bin: RNA processing > organelle machinery > pre-RNA splicing > mitochondrial RNA splicing
